EMBL GEMs Mycobacterium fortuitum CT6: Phosphate and sulfur
Organism: Mycobacterium fortuitum CT6
8 reactions and 2 genes.
The model file names no subsystems; reactions are grouped by the subsystem or pathway that their identifiers have in BiGG, VMH, KEGG or MetaCyc, so a group may be only a fragment of its pathway.

1. FMN dependent monooxygenase  ethanesulfonate (FDMO1)
   O2 + Ethanesulfonate + Flavin mononucleotide reduced -> Acetaldehyde + FMN + H+ + H2O + Sulfite  (cytosol)
   Genes: WP_054602036.1

2. Sulfite reductase  NADPH2 (SULR_1), EC 1.8.1.2
   4 H+ + 3 Nicotinamide adenine dinucleotide phosphate - reduced + Sulfite -> 3 H2O + Hydrogen sulfide + 3 Nicotinamide adenine dinucleotide phosphate  (cytosol)
   Genes: WP_038563938.1

3. FmnRD dependent monooxygenase  methanesulfonate (FDMO_1)
   Methanesulfonate + O2 + Flavin mononucleotide reduced -> Formaldehyde + FMN + H+ + H2O + Sulfite  (cytosol)
   Genes: WP_054602036.1

4. FMN dependent monooxygenase  butanesulfonate (FDMO2_1)
   O2 + Butanesulfonate + Flavin mononucleotide reduced -> Butanal + FMN + H+ + H2O + Sulfite  (cytosol)
   Genes: WP_054602036.1

5. FMN dependent monooxygenase  hexanesulfonate (FDMO3_1)
   O2 + Flavin mononucleotide reduced + Hexanesulfonate -> FMN + H+ + H2O + Sulfite + Hexanal  (cytosol)
   Genes: WP_054602036.1

6. FMN dependent monooxygenase  taurine (FDMO4_1)
   O2 + Taurine + Flavin mononucleotide reduced -> FMN + H+ + H2O + Sulfite + Aminoacetaldehyde  (cytosol)
   Genes: WP_054602036.1

7. FMN dependent monooxygenase  sulfoacetate (FDMO5_1)
   O2 + Flavin mononucleotide reduced + Sulfoacetate -> FMN + Glyoxylate + H+ + H2O + Sulfite  (cytosol)
   Genes: WP_054602036.1

8. FMN dependent monooxygenase  isethionate (FDMO6_1)
   O2 + Flavin mononucleotide reduced + Isethionate -> FMN + Glycolaldehyde + H+ + H2O + Sulfite  (cytosol)
   Genes: WP_054602036.1

Genes: WP_054602036.1, WP_038563938.1